Ubiquinone biosynthesis in Candidatus Pantoea varia

Class: Cofactor biosynthesis. Proteins placed by automatic annotation (unreviewed entries).

Member: chorismate lyase (EC 4.1.3.40). Genes: ubiC (SAMN05428971_2220, A0A1I5C4N2)
  chorismate = 4-hydroxybenzoate + pyruvate [RHEA:16505]
Member: 4-hydroxybenzoate polyprenyltransferase (EC 2.5.1.39). Genes: ubiA (SAMN05428971_2221, A0A1I5C627)
  all-trans-octaprenyl diphosphate + 4-hydroxybenzoate = 4-hydroxy-3-(all-trans-octaprenyl)benzoate + diphosphate [RHEA:27782]
Member: 2-methoxy-6-polyprenyl-1,4-benzoquinol methylase (EC 2.1.1.201); demethylmenaquinone methyltransferase (EC 2.1.1.163). Genes: ubiE (SAMN05428971_3768, A0A1I5GQK6)
  a 2-methoxy-6-(all-trans-polyprenyl)benzene-1,4-diol + S-adenosyl-L-methionine = a 5-methoxy-2-methyl-3-(all-trans-polyprenyl)benzene-1,4-diol + S-adenosyl-L-homocysteine + H(+) [RHEA:28286]
  a 2-demethylmenaquinol + S-adenosyl-L-methionine = a menaquinol + S-adenosyl-L-homocysteine + H(+) [RHEA:42640]
Member: 4-hydroxy-3-polyprenylbenzoate decarboxylase (EC 4.1.1.98). Genes: ubiD (SAMN05428971_3760, A0A1I5GQB0)
  a 4-hydroxy-3-(all-trans-polyprenyl)benzoate + H(+) = a 2-(all-trans-polyprenyl)phenol + CO2 [RHEA:41680]
Member: 3-demethylubiquinol 3-O-methyltransferase (EC 2.1.1.64); 2-polyprenyl-6-hydroxyphenol methylase (EC 2.1.1.222). Genes: ubiG (SAMN05428971_0350, A0A1I4WVS1)
  a 3-demethylubiquinol + S-adenosyl-L-methionine = a ubiquinol + S-adenosyl-L-homocysteine + H(+) [RHEA:44380]
  a 3-(all-trans-polyprenyl)benzene-1,2-diol + S-adenosyl-L-methionine = a 2-methoxy-6-(all-trans-polyprenyl)phenol + S-adenosyl-L-homocysteine + H(+) [RHEA:31411]
Other members. Genes: SAMN05428971_1908 (A0A1I5A5X4), ubiU (SAMN05428971_2401, A0A1I5CNF1), ubiV (SAMN05428971_2400, A0A1I5CNM7), ubiT (SAMN05428971_2402, A0A1I5CNT1), SAMN05428971_3472 (A0A1I5FYA4), SAMN05428971_3473 (A0A1I5FYD3), ubiK (SAMN05428971_3595, A0A1I5G6X2), ubiB (SAMN05428971_3766, A0A1I5GQN6), ubiJ (SAMN05428971_3767, A0A1I5GQX0)
